Clusters of the STRING functional association network
Organism: Cajanus cajan
Each line gives the genes, then the name.

KK1_034267, KK1_029360, KK1_001209, KK1_013174, KK1_006679 -> RNA binding activity-knot of a chromodomain, and FAT domain
KK1_032508, KK1_000114, KK1_000356, KK1_023716, KK1_020420 -> Swr1 complex
KK1_044021, KK1_043330, KK1_038294, KK1_038168, KK1_038170, KK1_035839, KK1_033770, KK1_032217, KK1_031614, KK1_030525, KK1_029070, KK1_027646, KK1_027208, KK1_026835, KK1_024436, KK1_000801, KK1_001217, KK1_002308, KK1_004331, KK1_013873, KK1_013876, KK1_013974, KK1_013975, KK1_013973, KK1_016874, KK1_017758, KK1_013875, KK1_019459, KK1_019528, KK1_012876, KK1_013205, KK1_013204, KK1_024187, KK1_021552, KK1_021657, KK1_021831, KK1_021854, KK1_022247, KK1_008761, KK1_009099, KK1_009216, KK1_010023, KK1_010459, KK1_011066, KK1_004666, KK1_006782, KK1_008041, KK1_019977, KK1_019973, KK1_020249, KK1_047752 -> Mixed, incl. Structural constituent of chromatin, and Set1C/COMPASS complex
KK1_044021, KK1_043330, KK1_038294, KK1_038168, KK1_038170, KK1_035839, KK1_033770, KK1_032217, KK1_030525, KK1_029070, KK1_027646, KK1_027208, KK1_026835, KK1_024436, KK1_000801, KK1_001217, KK1_002308, KK1_004331, KK1_013873, KK1_013876, KK1_013974, KK1_013975, KK1_013973, KK1_016874, KK1_017758, KK1_013875, KK1_019459, KK1_019528, KK1_012876, KK1_013205, KK1_013204, KK1_024187, KK1_021552, KK1_021657, KK1_021831, KK1_021854, KK1_022247, KK1_008761, KK1_010023, KK1_010459, KK1_011066, KK1_006782, KK1_019977, KK1_019973, KK1_020249, KK1_047752 -> Mixed, incl. Structural constituent of chromatin, and Set1C/COMPASS complex
KK1_044021, KK1_043330, KK1_038294, KK1_038168, KK1_038170, KK1_035839, KK1_033770, KK1_029070, KK1_027646, KK1_027208, KK1_026835, KK1_024436, KK1_000801, KK1_001217, KK1_002308, KK1_004331, KK1_013873, KK1_013876, KK1_013974, KK1_013975, KK1_013973, KK1_016874, KK1_017758, KK1_013875, KK1_019459, KK1_019528, KK1_012876, KK1_013205, KK1_013204, KK1_021657, KK1_021831, KK1_022247, KK1_008761, KK1_010023, KK1_010459, KK1_011066, KK1_006782, KK1_019977, KK1_019973, KK1_020249, KK1_047752 -> Structural constituent of chromatin, and Set1C/COMPASS complex
KK1_043330, KK1_035839, KK1_027646, KK1_002308, KK1_004331, KK1_013873, KK1_013974, KK1_013975, KK1_013973, KK1_013205, KK1_013204, KK1_021831, KK1_022247, KK1_008761, KK1_010023, KK1_010459, KK1_011066, KK1_006782, KK1_019977, KK1_020249 -> Histone H2A/H2B/H3, and At5g08430-like
KK1_043330, KK1_035839, KK1_004331, KK1_013873, KK1_013973, KK1_013205, KK1_013204, KK1_021831, KK1_008761, KK1_010023, KK1_010459, KK1_011066, KK1_006782, KK1_019977, KK1_020249 -> Nucleosome core, and At5g08430-like
KK1_004331, KK1_013873, KK1_013204, KK1_008761, KK1_011066, KK1_006782, KK1_020249 -> Mixed, incl. COMM domain, and At5g08430-like
KK1_044021, KK1_038294, KK1_038168, KK1_038170, KK1_033770, KK1_027208, KK1_026835, KK1_024436, KK1_000801, KK1_001217, KK1_013876, KK1_016874, KK1_017758, KK1_013875, KK1_019459, KK1_019528, KK1_012876, KK1_021657, KK1_019973, KK1_047752 -> Mixed, incl. Set1C/COMPASS complex, and Histone H3/CENP-A
KK1_044021, KK1_038294, KK1_033770, KK1_026835, KK1_024436, KK1_000801, KK1_001217, KK1_016874, KK1_017758, KK1_019459, KK1_019528, KK1_012876, KK1_021657, KK1_019973, KK1_047752 -> Set1C/COMPASS complex, and Histone H3/CENP-A
KK1_044021, KK1_038294, KK1_033770, KK1_024436, KK1_001217, KK1_016874, KK1_017758, KK1_019459, KK1_012876, KK1_021657 -> Mixed, incl. Retinoblastoma-binding protein 5/Swd1, and Histone methyltransferase complex subunit ASH2
KK1_044021, KK1_033770, KK1_001217, KK1_017758, KK1_021657 -> Retinoblastoma-binding protein 5/Swd1, and Histone methyltransferase complex subunit ASH2
KK1_044687, KK1_031274, KK1_031277, KK1_030445, KK1_029695, KK1_026330, KK1_000580, KK1_000981, KK1_001364, KK1_001742, KK1_003825, KK1_013793, KK1_015742, KK1_015744, KK1_023079, KK1_021785, KK1_005033, KK1_007166 -> Condensation of Prophase Chromosomes, and Histone H2A conserved site
KK1_031277, KK1_029695, KK1_000580, KK1_000981, KK1_003825, KK1_013793, KK1_015742, KK1_015744, KK1_023079, KK1_021785, KK1_007166 -> Mixed, incl. Histone H2A, and Nucleosome assembly protein (NAP)
KK1_031277, KK1_029695, KK1_013793, KK1_015742, KK1_015744, KK1_021785 -> Mixed, incl. Histone 2A, and Nucleosome assembly protein (NAP)
KK1_003727, KK1_034650, KK1_024464, KK1_014737, KK1_018787, KK1_012994, KK1_024200, KK1_005223 -> Mixed, incl. DNA replication-dependent chromatin assembly, and CAF-1 complex
KK1_039152, KK1_032925, KK1_031259, KK1_030775, KK1_030776, KK1_029057, KK1_027956, KK1_025076, KK1_013776, KK1_014231, KK1_018347, KK1_013137, KK1_023951, KK1_010771, KK1_007337, KK1_048810 -> PcG protein complex, and E3 ubiquitin protein ligase DRIP1-like
KK1_032925, KK1_031259, KK1_030775, KK1_027956, KK1_025076, KK1_013776, KK1_018347, KK1_013137, KK1_010771, KK1_048810 -> PcG protein complex, and SUVR5, C2H2-type Zinc finger, 3 repeats
KK1_030775, KK1_027956, KK1_025076, KK1_010771, KK1_048810 -> Mixed, incl. Histone-lysine N-methyltransferase EZH1/2-like, and Histone-binding protein RBBP4, N-terminal
KK1_043552, KK1_037511, KK1_034204, KK1_027906, KK1_015410, KK1_023711, KK1_018649, KK1_012774, KK1_013456, KK1_049658 -> Lysine degradation
KK1_034204, KK1_027906, KK1_023711, KK1_012774, KK1_049658 -> Protein SET DOMAIN GROUP 2, C-terminal, and Histone-lysine N-methyltransferase ASHR2-like
KK1_041335, KK1_029974, KK1_024570, KK1_024363, KK1_015900, KK1_006699 -> Mixed, incl. SET domain, and RBCMT, SET domain
KK1_047520, KK1_047521, KK1_044867, KK1_043530, KK1_043025, KK1_041979, KK1_041863, KK1_039855, KK1_038553, KK1_038152, KK1_034634, KK1_033376, KK1_031945, KK1_031546, KK1_030550, KK1_028559, KK1_026177, KK1_025905, KK1_001501, KK1_004042, KK1_004596, KK1_014309, KK1_014379, KK1_016088, KK1_018355, KK1_018813, KK1_019400, KK1_019515, KK1_019506, KK1_011745, KK1_012275, KK1_012347, KK1_012823, KK1_012822, KK1_012972, KK1_013203, KK1_013698, KK1_008553, KK1_008763, KK1_008989, KK1_009169, KK1_009237, KK1_009235, KK1_010642, KK1_005343, KK1_007252, KK1_007654, KK1_007752, KK1_007871, KK1_020960, KK1_021360 -> Mixed, incl. SWIB/MDM2 domain, and SMARCC, C-terminal
KK1_047520, KK1_047521, KK1_044867, KK1_043530, KK1_043025, KK1_041863, KK1_039855, KK1_038553, KK1_038152, KK1_034634, KK1_033376, KK1_031546, KK1_030550, KK1_028559, KK1_026177, KK1_025905, KK1_001501, KK1_004042, KK1_004596, KK1_014309, KK1_014379, KK1_016088, KK1_018813, KK1_019400, KK1_019506, KK1_011745, KK1_012275, KK1_012347, KK1_012823, KK1_012822, KK1_012972, KK1_013203, KK1_013698, KK1_008553, KK1_008763, KK1_008989, KK1_009169, KK1_009237, KK1_010642, KK1_005343, KK1_007252, KK1_007654, KK1_007752, KK1_007871, KK1_020960, KK1_021360 -> Mixed, incl. SWIB/MDM2 domain, and SMARCC, C-terminal
KK1_047520, KK1_047521, KK1_044867, KK1_043530, KK1_043025, KK1_041863, KK1_039855, KK1_038553, KK1_034634, KK1_033376, KK1_031546, KK1_030550, KK1_028559, KK1_026177, KK1_025905, KK1_004042, KK1_004596, KK1_014309, KK1_014379, KK1_016088, KK1_018813, KK1_019400, KK1_019506, KK1_011745, KK1_012275, KK1_012347, KK1_012823, KK1_012822, KK1_013203, KK1_013698, KK1_008553, KK1_008763, KK1_008989, KK1_009169, KK1_010642, KK1_005343, KK1_007654, KK1_007752, KK1_007871, KK1_020960, KK1_021360 -> Mixed, incl. SWIB/MDM2 domain, and SMARCC, C-terminal
KK1_047520, KK1_047521, KK1_044867, KK1_043530, KK1_043025, KK1_041863, KK1_039855, KK1_034634, KK1_033376, KK1_028559, KK1_026177, KK1_025905, KK1_004042, KK1_004596, KK1_014309, KK1_016088, KK1_018813, KK1_019400, KK1_019506, KK1_011745, KK1_012275, KK1_012347, KK1_012823, KK1_013203, KK1_013698, KK1_008553, KK1_008763, KK1_008989, KK1_009169, KK1_010642, KK1_005343, KK1_007654, KK1_007752, KK1_007871, KK1_020960, KK1_021360 -> Mixed, incl. SWIB/MDM2 domain, and SMARCC, C-terminal
KK1_047520, KK1_047521, KK1_044867, KK1_043530, KK1_041863, KK1_039855, KK1_033376, KK1_028559, KK1_026177, KK1_025905, KK1_004042, KK1_014309, KK1_016088, KK1_018813, KK1_019400, KK1_019506, KK1_011745, KK1_012275, KK1_012347, KK1_013203, KK1_013698, KK1_008763, KK1_008989, KK1_009169, KK1_010642, KK1_005343, KK1_007654, KK1_007752, KK1_007871, KK1_020960, KK1_021360 -> Mixed, incl. SWI/SNF complex, and HMGB9-like, ARID/BRIGHT DNA binding domain
KK1_047520, KK1_047521, KK1_044867, KK1_043530, KK1_041863, KK1_028559, KK1_026177, KK1_004042, KK1_014309, KK1_016088, KK1_018813, KK1_019400, KK1_019506, KK1_012275, KK1_012347, KK1_013203, KK1_013698, KK1_008763, KK1_008989, KK1_009169, KK1_010642, KK1_005343, KK1_007752, KK1_007871, KK1_020960, KK1_021360 -> Mixed, incl. SWI/SNF complex, and HMGB9-like, ARID/BRIGHT DNA binding domain
KK1_047520, KK1_047521, KK1_044867, KK1_043530, KK1_041863, KK1_028559, KK1_026177, KK1_004042, KK1_016088, KK1_019400, KK1_019506, KK1_012347, KK1_013698, KK1_008763, KK1_008989, KK1_009169, KK1_010642, KK1_005343, KK1_007752, KK1_007871, KK1_020960 -> Mixed, incl. SWI/SNF complex, and HMGB9-like, ARID/BRIGHT DNA binding domain
KK1_047520, KK1_047521, KK1_044867, KK1_041863, KK1_028559, KK1_026177, KK1_004042, KK1_016088, KK1_019400, KK1_019506, KK1_008763, KK1_008989, KK1_009169, KK1_005343, KK1_007871, KK1_020960 -> SWI/SNF complex, and HMGB9-like, ARID/BRIGHT DNA binding domain
KK1_047520, KK1_047521, KK1_044867, KK1_041863, KK1_004042, KK1_016088, KK1_019400, KK1_019506, KK1_008763, KK1_009169, KK1_005343 -> SWI/SNF complex, and HMGB9-like, ARID/BRIGHT DNA binding domain
KK1_047521, KK1_041863, KK1_004042, KK1_019400, KK1_008763 -> HMGB9-like, ARID/BRIGHT DNA binding domain, and RMTs methylate histone arginines
KK1_036684, KK1_035963, KK1_024935, KK1_000065, KK1_010153 -> ACT domain-containing protein ACR1-12
KK1_047346, KK1_046079, KK1_045599, KK1_045368, KK1_045204, KK1_045089, RpoB, KK1_043193, KK1_042598, KK1_042121, KK1_042120, KK1_042119, KK1_042122, KK1_040190, KK1_037037, KK1_035923, KK1_034756, KK1_034383, KK1_032400, KK1_032068, KK1_030310, KK1_029762, KK1_029770, KK1_028456, KK1_028345, KK1_027712, KK1_025445, KK1_001236, KK1_001235, KK1_004131, KK1_016810, KK1_017000, KK1_018486, KK1_018726, KK1_019440, KK1_019432, KK1_012834, KK1_013041, KK1_013270, KK1_021528, KK1_022010, KK1_022092, KK1_008583, KK1_010091, KK1_004876, KK1_006660, KK1_006656, KK1_007486, KK1_007598, KK1_020149, KK1_020740, KK1_048948, KK1_048132, KK1_050275 -> DNA-directed RNA polymerase, and RNA polymerase III transcription regulator complex
KK1_047346, KK1_046079, KK1_045599, KK1_045368, KK1_045204, KK1_045089, RpoB, KK1_043193, KK1_042598, KK1_042121, KK1_042119, KK1_040190, KK1_037037, KK1_035923, KK1_034383, KK1_032068, KK1_030310, KK1_029762, KK1_029770, KK1_028456, KK1_028345, KK1_027712, KK1_025445, KK1_001236, KK1_001235, KK1_004131, KK1_016810, KK1_017000, KK1_018486, KK1_018726, KK1_019440, KK1_019432, KK1_013041, KK1_013270, KK1_021528, KK1_022092, KK1_008583, KK1_010091, KK1_004876, KK1_006660, KK1_006656, KK1_007486, KK1_007598, KK1_020149, KK1_020740, KK1_048948, KK1_048132, KK1_050275 -> DNA-directed RNA polymerase
KK1_047346, KK1_046079, KK1_045599, KK1_045368, KK1_045204, RpoB, KK1_043193, KK1_042121, KK1_040190, KK1_035923, KK1_034383, KK1_032068, KK1_030310, KK1_029762, KK1_029770, KK1_028456, KK1_028345, KK1_027712, KK1_025445, KK1_001236, KK1_001235, KK1_004131, KK1_016810, KK1_017000, KK1_018486, KK1_018726, KK1_019440, KK1_019432, KK1_013041, KK1_013270, KK1_021528, KK1_022092, KK1_008583, KK1_010091, KK1_004876, KK1_006660, KK1_006656, KK1_007486, KK1_007598, KK1_020149, KK1_020740, KK1_048948, KK1_048132 -> RNA Polymerase III Transcription, and RNA polymerase Rpb1, domain 3 superfamily
KK1_047346, KK1_045599, KK1_045368, KK1_045204, KK1_043193, KK1_040190, KK1_035923, KK1_034383, KK1_032068, KK1_029762, KK1_029770, KK1_028456, KK1_028345, KK1_027712, KK1_025445, KK1_001236, KK1_001235, KK1_004131, KK1_016810, KK1_017000, KK1_018486, KK1_018726, KK1_019440, KK1_019432, KK1_013041, KK1_013270, KK1_021528, KK1_022092, KK1_008583, KK1_010091, KK1_004876, KK1_006660, KK1_006656, KK1_007486, KK1_007598, KK1_020149, KK1_020740, KK1_048948 -> RNA Polymerase III Transcription, and DNA-directed RNA polymerases I and III subunit AC19
KK1_047346, KK1_045368, KK1_043193, KK1_035923, KK1_034383, KK1_029762, KK1_028345, KK1_027712, KK1_025445, KK1_001235, KK1_004131, KK1_017000, KK1_018486, KK1_019440, KK1_019432, KK1_013041, KK1_021528, KK1_022092, KK1_004876, KK1_006660, KK1_006656, KK1_007486, KK1_020149, KK1_020740, KK1_048948 -> RNA Polymerase III Transcription
KK1_047346, KK1_045368, KK1_043193, KK1_029762, KK1_028345, KK1_027712, KK1_001235, KK1_004131, KK1_017000, KK1_019440, KK1_019432, KK1_013041, KK1_021528, KK1_004876, KK1_006660, KK1_006656, KK1_007486, KK1_020149, KK1_020740, KK1_048948 -> RNA polymerase III complex
KK1_045368, KK1_043193, KK1_028345, KK1_027712, KK1_004131, KK1_019432, KK1_013041, KK1_021528, KK1_004876, KK1_020149 -> RNA polymerase III complex
